Acetyl-CoA biosynthesis in Yersinia enterocolitica subsp. palearctica Y11

Class: Metabolic intermediate biosynthesis. Proteins placed by automatic annotation (unreviewed entries).

Sub-pathway: acetyl-CoA from acetate
Step 1 of 2: acetate kinase (EC 2.7.2.1). Genes: ackA (Y11_02051, A0A0H3NWZ6)
  acetate + ATP = acetyl phosphate + ADP [RHEA:11352]
Step 2 of 2: phosphate acetyltransferase (EC 2.3.1.8). Genes: Y11_02031 (A0A0H3P061)
  acetyl-CoA + phosphate = acetyl phosphate + CoA [RHEA:19521]
